One subsystem of AGORA2 Staphylococcus intermedius NCTC 11048, a genome-scale metabolic model of Staphylococcus intermedius NCTC 11048, version 2.01: 5 reactions and 6 genes.

- Acetoacetate + ATP + CoA => Acetoacetyl-CoA + AMP + Diphosphate in the cytosol. Acetoacetyl Coenzyme A:Acetate Coa-Transferase (EC 6.2.1.16), encoded by (SINT_RS01040 or SINT_RS10095) and unknown gene.
- 2-Oxobutanoate + CoA => Formate + Propanoyl-CoA in the cytosol. 2-Oxobutanoate formate lyase (EC 2.3.1.54), encoded by SINT_RS13080.
- phosphate + Propanoyl-CoA => CoA + Propanoyl phosphate in the cytosol. Phosphate acetyltransferase (EC 2.3.1.8), encoded by SINT_RS04350.
- ADP + Propanoyl phosphate <=> ATP + Propionate in the cytosol. Propionate kinase (EC 2.7.2.1), encoded by SINT_RS12580.
- ATP + CoA + Propionate => ADP + phosphate + Propanoyl-CoA in the cytosol. Acetate Coenzyme A Ligase (ADP-Forming) (EC 6.2.1.13), encoded by SINT_RS10055 and unknown gene.

Subsystem: Propanoate metabolism